A KEGG organism pathway
Organism: Streptomyces pristinaespiralis (Prokaryotes > Bacteria > Actinomycetota > Streptomyces)
Derived from the reference map by orthology, which does not show that the pathway is active here.

Reactions:
* L-Tyrosine => L-Tyrosyl-tRNA(Tyr). ATP + L-Tyrosine + tRNA(Tyr) <=> AMP + Diphosphate + L-Tyrosyl-tRNA(Tyr) (R02918, EC 6.1.1.1). Catalysed by tyrosyl-tRNA synthetase: SPRI_5705.
* L-Alanine => L-Alanyl-tRNA. ATP + L-Alanine + tRNA(Ala) <=> AMP + Diphosphate + L-Alanyl-tRNA (R03038, EC 6.1.1.7). Catalysed by alanyl-tRNA synthetase: SPRI_6065.
* L-Arginine => L-Arginyl-tRNA(Arg). ATP + L-Arginine + tRNA(Arg) <=> AMP + Diphosphate + L-Arginyl-tRNA(Arg) (R03646, EC 6.1.1.19). Catalysed by arginyl-tRNA synthetase: SPRI_2538, SPRI_3341.
* L-Asparaginyl-tRNA(Asn) => L-Aspartyl-tRNA(Asn). L-Asparaginyl-tRNA(Asn) + L-Glutamate + Orthophosphate + ADP <=> L-Aspartyl-tRNA(Asn) + L-Glutamine + ATP + H2O (R04212, EC 6.3.5.6). Catalysed by aspartyl-tRNA(Asn)/glutamyl-tRNA(Gln) amidotransferase subunit A: SPRI_2376, SPRI_4710; aspartyl-tRNA(Asn)/glutamyl-tRNA(Gln) amidotransferase subunit B: SPRI_2374; aspartyl-tRNA(Asn)/glutamyl-tRNA(Gln) amidotransferase subunit C: SPRI_2377.
* L-Cysteine => L-Cysteinyl-tRNA(Cys). ATP + L-Cysteine + tRNA(Cys) <=> AMP + Diphosphate + L-Cysteinyl-tRNA(Cys) (R03650, EC 6.1.1.16). Catalysed by cysteinyl-tRNA synthetase: SPRI_4076.
* Glutaminyl-tRNA => L-Glutamyl-tRNA(Gln). Glutaminyl-tRNA + L-Glutamate + Orthophosphate + ADP <=> L-Glutamyl-tRNA(Gln) + L-Glutamine + ATP + H2O (R03905, EC 6.3.5.7). Catalysed by aspartyl-tRNA(Asn)/glutamyl-tRNA(Gln) amidotransferase subunit A: SPRI_2376, SPRI_4710; aspartyl-tRNA(Asn)/glutamyl-tRNA(Gln) amidotransferase subunit B: SPRI_2374; aspartyl-tRNA(Asn)/glutamyl-tRNA(Gln) amidotransferase subunit C: SPRI_2377.
* Glycine => Glycyl-tRNA(Gly). ATP + Glycine + tRNA(Gly) <=> AMP + Diphosphate + Glycyl-tRNA(Gly) (R03654, EC 6.1.1.14). Catalysed by glycyl-tRNA synthetase: SPRI_5012.
* L-Histidine => L-Histidyl-tRNA(His). ATP + L-Histidine + tRNA(His) <=> AMP + Diphosphate + L-Histidyl-tRNA(His) (R03655, EC 6.1.1.21). Catalysed by histidyl-tRNA synthetase: SPRI_6057.
* L-Isoleucine => L-Isoleucyl-tRNA(Ile). ATP + L-Isoleucine + tRNA(Ile) <=> AMP + Diphosphate + L-Isoleucyl-tRNA(Ile) (R03656, EC 6.1.1.5). Catalysed by isoleucyl-tRNA synthetase: SPRI_5428.
* L-Leucine => L-Leucyl-tRNA. ATP + L-Leucine + tRNA(Leu) <=> AMP + Diphosphate + L-Leucyl-tRNA (R03657, EC 6.1.1.4). Catalysed by leucyl-tRNA synthetase: SPRI_4951.
* L-Lysine => L-Lysyl-tRNA. ATP + L-Lysine + tRNA(Lys) <=> AMP + Diphosphate + L-Lysyl-tRNA (R03658, EC 6.1.1.6). Catalysed by lysyl-tRNA synthetase, class I: SPRI_3340; lysyl-tRNA synthetase, class II: SPRI_3418.
* L-Methionine => L-Methionyl-tRNA. ATP + L-Methionine + tRNA(Met) <=> AMP + Diphosphate + L-Methionyl-tRNA (R03659, EC 6.1.1.10). Catalysed by methionyl-tRNA synthetase: SPRI_1512, SPRI_3683.
* L-Methionyl-tRNA + 10-Formyltetrahydrofolate <=> Tetrahydrofolate + N-Formylmethionyl-tRNA (R03940, EC 2.1.2.9). Catalysed by methionyl-tRNA formyltransferase: SPRI_0939, SPRI_6095.
* L-Phenylalanine => L-Phenylalanyl-tRNA(Phe). ATP + L-Phenylalanine + tRNA(Phe) <=> AMP + Diphosphate + L-Phenylalanyl-tRNA(Phe) (R03660, EC 6.1.1.20). Catalysed by phenylalanyl-tRNA synthetase alpha chain: SPRI_5956; phenylalanyl-tRNA synthetase beta chain: SPRI_5957.
* L-Proline => L-Prolyl-tRNA(Pro). ATP + L-Proline + tRNA(Pro) <=> AMP + Diphosphate + L-Prolyl-tRNA(Pro) (R03661, EC 6.1.1.15). Catalysed by prolyl-tRNA synthetase: SPRI_2195, SPRI_2264.
* L-Serine => L-Seryl-tRNA(Ser). ATP + L-Serine + tRNA(Ser) <=> AMP + Diphosphate + L-Seryl-tRNA(Ser) (R03662, EC 6.1.1.11). Catalysed by seryl-tRNA synthetase: SPRI_3861.
* L-Threonine => L-Threonyl-tRNA(Thr). ATP + L-Threonine + tRNA(Thr) <=> AMP + Diphosphate + L-Threonyl-tRNA(Thr) (R03663, EC 6.1.1.3). Catalysed by threonyl-tRNA synthetase: SPRI_2182, SPRI_6032.
* L-Tryptophan => L-Tryptophanyl-tRNA(Trp). ATP + L-Tryptophan + tRNA(Trp) <=> AMP + Diphosphate + L-Tryptophanyl-tRNA(Trp) (R03664, EC 6.1.1.2). Catalysed by tryptophanyl-tRNA synthetase: SPRI_3045, SPRI_3369.
* L-Valine => L-Valyl-tRNA(Val). ATP + L-Valine + tRNA(Val) <=> AMP + Diphosphate + L-Valyl-tRNA(Val) (R03665, EC 6.1.1.9). Catalysed by valyl-tRNA synthetase: SPRI_4904.
* L-Aspartate => L-Aspartyl-tRNA(Asp). tRNA(Asp) + L-Aspartate + ATP <=> L-Aspartyl-tRNA(Asp) + Diphosphate + AMP (R05577, EC 6.1.1.12). Catalysed by aspartyl-tRNA synthetase: SPRI_3687.
* L-Glutamate => L-Glutamyl-tRNA(Glu). tRNA(Glu) + L-Glutamate + ATP <=> L-Glutamyl-tRNA(Glu) + Diphosphate + AMP (R05578, EC 6.1.1.17). Catalysed by glutamyl-tRNA synthetase: SPRI_2311.
* L-Serine => L-Seryl-tRNA(Sec). ATP + L-Serine + tRNA(Sec) <=> AMP + Diphosphate + L-Seryl-tRNA(Sec) (R08218, EC 6.1.1.11). Catalysed by seryl-tRNA synthetase: SPRI_3861.

Other genes on the map:
* SPRI_tRNA11: tRNA-Ala [K14218]
* SPRI_tRNA14: tRNA-Ala [K14218]
* SPRI_tRNA15: tRNA-Ala [K14218]
* SPRI_tRNA48: tRNA-Ala [K14218]
* SPRI_tRNA01: tRNA-Arg [K14219]
* SPRI_tRNA07: tRNA-Arg [K14219]
* SPRI_tRNA29: tRNA-Arg [K14219]
* SPRI_tRNA37: tRNA-Arg [K14219]
* SPRI_tRNA16: tRNA-Asn [K14220]
* SPRI_tRNA17: tRNA-Asn [K14220]
* SPRI_tRNA39: tRNA-Asp [K14221]
* SPRI_tRNA41: tRNA-Asp [K14221]
* SPRI_tRNA22: tRNA-Cys [K14222]
* SPRI_tRNA35: tRNA-Cys [K14222]
* SPRI_tRNA36: tRNA-Gln [K14223]
* SPRI_tRNA57: tRNA-Gln [K14223]
* SPRI_tRNA60: tRNA-Gln [K14223]
* SPRI_tRNA38: tRNA-Glu [K14224]
* SPRI_tRNA58: tRNA-Glu [K14224]
* SPRI_tRNA59: tRNA-Glu [K14224]
* SPRI_tRNA61: tRNA-Glu [K14224]
* SPRI_tRNA04: tRNA-Gly [K14225]
* SPRI_tRNA21: tRNA-Gly [K14225]
* SPRI_tRNA28: tRNA-Gly [K14225]
* SPRI_tRNA42: tRNA-Gly [K14225]
* SPRI_tRNA43: tRNA-Gly [K14225]
* SPRI_tRNA44: tRNA-Gly [K14225]
* SPRI_tRNA30: tRNA-His [K14226]
* SPRI_tRNA47: tRNA-Ile [K14227]
* SPRI_tRNA12: tRNA-Leu [K14228]
* SPRI_tRNA26: tRNA-Leu [K14228]
* SPRI_tRNA27: tRNA-Leu [K14228]
* SPRI_tRNA34: tRNA-Leu [K14228]
* SPRI_tRNA49: tRNA-Leu [K14228]
* SPRI_tRNA63: tRNA-Leu [K14228]
* SPRI_tRNA08: tRNA-Lys [K14229]
* SPRI_tRNA31: tRNA-Lys [K14229]
* SPRI_tRNA32: tRNA-Lys [K14229]
* SPRI_tRNA33: tRNA-Lys [K14229]
* SPRI_tRNA09: tRNA-Met [K14230]
* SPRI_tRNA18: tRNA-Met [K14230]
* SPRI_tRNA53: tRNA-Met [K14230]
* SPRI_tRNA55: tRNA-Met [K14230]
* SPRI_tRNA56: tRNA-Met [K14230]
* SPRI_tRNA40: tRNA-Phe [K14231]
* SPRI_tRNA03: tRNA-Pro [K14232]
* SPRI_tRNA13: tRNA-Pro [K14232]
* SPRI_tRNA64: tRNA-Pro [K14232]
* SPRI_tRNA65: tRNA-Pro [K14232]
* SPRI_tRNA05: tRNA-Ser [K14233]
* SPRI_tRNA06: tRNA-Ser [K14233]
* SPRI_tRNA45: tRNA-Ser [K14233]
* SPRI_tRNA46: tRNA-Ser [K14233]
* SPRI_tRNA10: tRNA-Thr [K14234]
* SPRI_tRNA50: tRNA-Thr [K14234]
* SPRI_tRNA52: tRNA-Thr [K14234]
* SPRI_tRNA62: tRNA-Thr [K14234]
* SPRI_tRNA54: tRNA-Trp [K14235]
* SPRI_tRNA51: tRNA-Tyr [K14236]
* SPRI_tRNA19: tRNA-Val [K14237]
* SPRI_tRNA20: tRNA-Val [K14237]
* SPRI_tRNA23: tRNA-Val [K14237]
* SPRI_tRNA24: tRNA-Val [K14237]
* SPRI_tRNA25: tRNA-Val [K14237]

Name of this pathway: Aminoacyl-tRNA biosynthesis - Streptomyces pristinaespiralis
KEGG pathway spri00970
Class: Genetic Information Processing > Translation
